Carbohydrate metabolism > sucrose metabolism > biosynthesis > cytosolic phosphoglucose isomerase
Oryza brachyantha, MapMan bin assignment (PLAZA 5.0)

Identifier: 3.1.2.4
Parent bin: Carbohydrate metabolism > sucrose metabolism > biosynthesis

Genes assigned to this bin (1):
- LOC102706554 (glucose-6-phosphate isomerase, cytosolic B)
